Polypeptide chain elongation in Pseudozyma flocculosa

Class: Protein biosynthesis. Proteins placed by automatic annotation (unreviewed entries).

Member. Genes: PSFLO_01942 (A0A5C3EZQ6)
  ATP + H2O = ADP + phosphate + H(+) [RHEA:13065]
Other members. Genes: MEF1 (PSFLO_02810, A0A5C3F0V7)
